Oxidative phosphorylation in Luteimonas aestuarii

Class: Energy metabolism. Proteins placed by automatic annotation (unreviewed entries).

Member: cytochrome-c oxidase (EC 7.1.1.9). Genes: ctaD (E2F46_16335, A0A4R5TKI2), ctaD (E2F46_10500, A0A4R5TSN4), ccoN (E2F46_07225, A0A4R5TV76)
  4 Fe(II)-[cytochrome c] + O2 + 8 H(+)(in) = 4 Fe(III)-[cytochrome c] + 2 H2O + 4 H(+)(out) [RHEA:11436]
Other members. Genes: ccoP (E2F46_07240, A0A4R5TV48)
